Lipopolysaccharide biosynthesis in Aromatoleum tolulyticum

Class: Bacterial outer membrane biogenesis. Proteins placed by automatic annotation (unreviewed entries).

Member: 3-deoxy-8-phosphooctulonate synthase (EC 2.5.1.55). Genes: kdsA (SAMN05421829_105155, A0A1N6TYD9)
  D-arabinose 5-phosphate + phosphoenolpyruvate + H2O = 3-deoxy-alpha-D-manno-2-octulosonate-8-phosphate + phosphate [RHEA:14053]
